L-threonine biosynthesis in Actinobacillus ureae ATCC 25976

Class: Amino-acid biosynthesis. Proteins placed by automatic annotation (unreviewed entries).

Sub-pathway: L-threonine from L-aspartate
Step 1 of 5: aspartate kinase (EC 2.7.2.4). Genes: HMPREF0027_1266 (E8KHE9)
  L-aspartate + ATP = 4-phospho-L-aspartate + ADP [RHEA:23776]
Step 1 of 5: aspartate kinase (EC 2.7.2.4); homoserine dehydrogenase (EC 1.1.1.3). Genes: HMPREF0027_1920 (E8KJA3)
  L-aspartate + ATP = 4-phospho-L-aspartate + ADP [RHEA:23776]
  L-homoserine + NAD(+) = L-aspartate 4-semialdehyde + NADH + H(+) [RHEA:15757]
  L-homoserine + NADP(+) = L-aspartate 4-semialdehyde + NADPH + H(+) [RHEA:15761]
Step 2 of 5: aspartate-semialdehyde dehydrogenase (EC 1.2.1.11). Genes: asd (HMPREF0027_0555, E8KFD8)
  L-aspartate 4-semialdehyde + phosphate + NADP(+) = 4-phospho-L-aspartate + NADPH + H(+) [RHEA:24284]
Step 4 of 5: homoserine kinase (EC 2.7.1.39). Genes: thrB (HMPREF0027_1921, E8KJA4)
  L-homoserine + ATP = O-phospho-L-homoserine + ADP + H(+) [RHEA:13985]
Step 5 of 5: threonine synthase (EC 4.2.3.1). Genes: thrC (HMPREF0027_0267, E8KEK0)
  O-phospho-L-homoserine + H2O = L-threonine + phosphate [RHEA:10840]
